5-phospho-alpha-D-ribose 1-diphosphate biosynthesis in Conexivisphaera calida

Class: Metabolic intermediate biosynthesis. Proteins placed by automatic annotation (unreviewed entries).

Sub-pathway: 5-phospho-alpha-D-ribose 1-diphosphate from D-ribose 5-phosphate (route I)
Step 1 of 1: ribose-phosphate diphosphokinase (EC 2.7.6.1). Genes: prs (NAS2_1138, A0A4P2VEU3)
  D-ribose 5-phosphate + ATP = 5-phospho-alpha-D-ribose 1-diphosphate + AMP + H(+) [RHEA:15609]
